Malonyl-CoA biosynthesis in Pseudonocardia alni

Class: Lipid metabolism. Proteins placed by automatic annotation (unreviewed entries).

Other members. Genes: HDA37_001444 (A0A852VY89)
